Xylan Metabolism in Paenibacillus mucilaginosus 3016
Subsystem of EMBL GEMs Paenibacillus mucilaginosus 3016, a genome-scale metabolic model of Paenibacillus mucilaginosus 3016. It holds 6 reactions and 5 genes.
The model file names no subsystems; reactions are grouped by the subsystem or pathway that their identifiers have in BiGG, VMH, KEGG or MetaCyc, so a group may be only a fragment of its pathway.

1. Alpha-glucuronidase, de-branching xylan
   H2O + Xylan (4 backbone units, 1 glcur side chain) <=> D-Glucuronate + Xylotetraose  (cytosol)
   Genes: WP_014369631.1

2. Exo-xylosidase
   3 H2O + Xylotetraose <=> 4 D-Xylose  (cytosol)
   Genes: WP_014369156.1 or WP_014369446.1

3. Exo-xylosidase
   2 H2O + Xylotriose <=> 3 D-Xylose  (cytosol)
   Genes: WP_014369156.1 or WP_014369446.1

4. Exo-xylosidase
   H2O + Xylobiose <=> 2 D-Xylose  (cytosol)
   Genes: WP_014369156.1 or WP_014369446.1

5. Xylanase (endo-acting) (extracellular)
   H2O + Xylan (12 backbone units, 3 glcur side chain) => Xylan (4 backbone units, 1 glcur side chain) + Xylan (8 backbone units, 2 glcur side chain)  (extracellular space)
   Genes: WP_014368553.1 or WP_014370507.1

6. Xylanase (endo-acting) (extracellular)
   H2O + Xylan (8 backbone units, 2 glcur side chain) => 2 Xylan (4 backbone units, 1 glcur side chain)  (extracellular space)
   Genes: WP_014368553.1 or WP_014370507.1

Genes: WP_014369631.1, WP_014368553.1, WP_014370507.1, WP_014369156.1, WP_014369446.1